Trehalose biosynthesis in Mycolicibacterium holsaticum

Class: Glycan biosynthesis. Proteins placed by automatic annotation (unreviewed entries).

Member: trehalose-phosphatase (EC 3.1.3.12). Genes: BHQ17_24855 (A0A1E3R5C1)
  alpha,alpha-trehalose 6-phosphate + H2O = alpha,alpha-trehalose + phosphate [RHEA:23420]
Other members. Genes: BHQ17_02400 (A0A1E3S1Z7)
